One subsystem of Gut microbiome atlas model msp_1389, a genome-scale metabolic model of unclassified Anaeroplasmataceae (metagenomic species pangenome msp_1389): 8 reactions.
The model file names no subsystems; reactions are grouped by the subsystem or pathway that their identifiers have in BiGG, VMH, KEGG or MetaCyc, so a group may be only a fragment of its pathway.

reaction | equation | compartment | EC | gene rule | PMID
L-Glutamate:NADP+ oxidoreductase (deaminating) | NADPH + NH3 + 2-Oxoglutarate + H+ → H2O + NADP + L-Glutamate | cytosol | 1.4.1.3, 1.4.1.4 | - | -
L-Glutamate:ammonia ligase (ADP-forming) | ATP + NH3 + L-Glutamate → ADP + Phosphate + L-Glutamine + H+ | cytosol | 6.3.1.2 | - | -
L-Glutamate:NADP+ oxidoreductase (transaminating) | NADPH + 2-Oxoglutarate + L-Glutamine + H+ → NADP + 2 L-Glutamate | cytosol | 1.4.1.13 | - | -
L-Glutamate 1-carboxy-lyase | L-Glutamate + H+ → CO2 + GABA | cytosol | 4.1.1.15, 4.1.1.19 | - | -
L-Glutamine amidohydrolase | H2O + L-Glutamine → NH3 + L-Glutamate | cytosol | 3.5.1.2, 3.5.1.38, 6.3.5.5 | - | -
L-Glutamine:D-fructose-6-phosphate aminotransferase (hexose | L-Glutamine + D-fructose-6-phosphate → L-Glutamate + D-Glucosamine phosphate | cytosol | 2.6.1.16 | - | -
L-Aspartic acid:oxygen oxidoreductase (deaminating) | H2O + O2 + L-Aspartate → NH3 + H2O2 + Oxaloacetate | cytosol | 1.4.3.2, 1.4.3.16 | - | -
L-Aspartate:ammonia ligase (AMP-forming) | ATP + NH3 + L-Aspartate → PPi + AMP + L-Asparagine | cytosol | 6.3.1.1 | - | -

Subsystem: Alanine, aspartate and glutamate metabolism